Pathway: Tyrosine metabolism - Peribacillus asahii
KEGG pathway pasa00350
Organism: Peribacillus asahii (Prokaryotes > Bacteria > Bacilli > Peribacillus)
The steps and any description are KEGG's general ones. This genome's genes are matched to them by orthology.
Class: Metabolism > Amino acid metabolism

[Tyrosine degradation, tyrosine => homogentisate (module M00044, partly present)]
1) L-Tyrosine <=> 3-(4-Hydroxyphenyl)pyruvate. L-Tyrosine + 2-Oxoglutarate <=> 3-(4-Hydroxyphenyl)pyruvate + L-Glutamate (R00734, EC 2.6.1.1, 2.6.1.9). Catalysed by aspartate aminotransferase: aspB (BAOM_3498); histidinol-phosphate aminotransferase: hisC (BAOM_3525).
2) 3-(4-Hydroxyphenyl)pyruvate => Homogentisate. 3-(4-Hydroxyphenyl)pyruvate + Oxygen <=> Homogentisate + CO2 (R02521, EC 1.13.11.27). Catalysed by 4-hydroxyphenylpyruvate dioxygenase: BAOM_4380, BAOM_0887.
3) Homogentisate => 4-Maleylacetoacetate. Homogentisate + Oxygen <=> 4-Maleylacetoacetate (R02519, EC 1.13.11.5). Catalysed by homogentisate 1,2-dioxygenase: BAOM_4377, BAOM_0797, BAOM_0884.
4) 4-Maleylacetoacetate => 4-Fumarylacetoacetate. Reaction R03181. No gene is listed for this step.
5) 4-Fumarylacetoacetate => Acetoacetate + Fumarate. Acetoacetate + Fumarate <=> 4-Fumarylacetoacetate + H2O (R01364, EC 3.7.1.2). Catalysed by fumarylacetoacetase: BAOM_4378, BAOM_0796, BAOM_0885.

[Further reactions]
- Tyramine => 4-Hydroxyphenylacetaldehyde. Tyramine + H2O + Oxygen <=> 4-Hydroxyphenylacetaldehyde + Ammonia + Hydrogen peroxide (R02382, EC 1.4.3.21, 1.4.3.4). Catalysed by monoamine oxidase: BAOM_2676; primary-amine oxidase: BAOM_1950.
- 2,5-Dihydroxybenzoate => Maleylpyruvate. 2,5-Dihydroxybenzoate + Oxygen <=> Maleylpyruvate (R02656, EC 1.13.11.4). Catalysed by gentisate 1,2-dioxygenase: BAOM_1862.
- 3-Fumarylpyruvate => Pyruvate + Fumarate. 3-Fumarylpyruvate + H2O <=> Fumarate + Pyruvate (R01085, EC 3.7.1.5). Catalysed by acylpyruvate hydrolase: BAOM_1860.
- 4-Hydroxyphenylacetate => 3,4-Dihydroxyphenylacetate. 4-Hydroxyphenylacetate + Oxygen + NADH + H+ <=> 3,4-Dihydroxyphenylacetate + NAD+ + H2O (R02698, EC 1.14.14.9). Catalysed by 4-hydroxyphenylacetate 3-monooxygenase: hpaB (BAOM_2294), hpaB (BAOM_2295); anthranilate 3-monooxygenase (FAD) / 4-hydroxyphenylacetate 3-monooxygenase: BAOM_0489; FAD reductase [NAD(P)H]: BAOM_0491.
- L-Tyrosine <=> 3-(4-Hydroxyphenyl)pyruvate. L-Tyrosine + H2O + NAD+ <=> 3-(4-Hydroxyphenyl)pyruvate + Ammonia + NADH + H+ (R09830, EC 1.4.1.20). Catalysed by phenylalanine dehydrogenase: pdh (BAOM_4375).
- Succinate semialdehyde => Succinate. Succinate semialdehyde + NAD+ + H2O <=> Succinate + NADH + H+ (R00713, EC 1.2.1.16). Catalysed by succinate-semialdehyde dehydrogenase / glutarate-semialdehyde dehydrogenase: gabD (BAOM_0626).
- Succinate semialdehyde => Succinate. Succinate semialdehyde + NADP+ + H2O <=> Succinate + NADPH + H+ (R00714, EC 1.2.1.16, 1.2.1.79). Catalysed by succinate-semialdehyde dehydrogenase / glutarate-semialdehyde dehydrogenase: gabD.
- Dopamine => 3,4-Dihydroxyphenylacetaldehyde. Dopamine + H2O + Oxygen <=> 3,4-Dihydroxyphenylacetaldehyde + Ammonia + Hydrogen peroxide (R04300, EC 1.4.3.21, 1.4.3.4). Catalysed by monoamine oxidase: BAOM_2676; primary-amine oxidase: BAOM_1950.
- 3-Methoxytyramine => 3-Methoxy-4-hydroxyphenylacetaldehyde. 3-Methoxytyramine + H2O + Oxygen <=> 3-Methoxy-4-hydroxyphenylacetaldehyde + Hydrogen peroxide + Ammonia (R04890, EC 1.4.3.4). Catalysed by monoamine oxidase: BAOM_2676.
- L-Noradrenaline => 3,4-Dihydroxymandelaldehyde. L-Noradrenaline + H2O + Oxygen <=> 3,4-Dihydroxymandelaldehyde + Ammonia + Hydrogen peroxide (R02532, EC 1.4.3.4). Catalysed by monoamine oxidase: BAOM_2676.
- L-Normetanephrine => 3-Methoxy-4-hydroxyphenylglycolaldehyde. L-Normetanephrine + H2O + Oxygen <=> 3-Methoxy-4-hydroxyphenylglycolaldehyde + Ammonia + Hydrogen peroxide (R04893, EC 1.4.3.4). Catalysed by monoamine oxidase: BAOM_2676.
- L-Adrenaline => 3,4-Dihydroxymandelaldehyde. L-Adrenaline + H2O + Oxygen <=> 3,4-Dihydroxymandelaldehyde + Methylamine + Hydrogen peroxide (R02919, EC 1.4.3.4). Catalysed by monoamine oxidase: BAOM_2676.
- L-Metanephrine => 3-Methoxy-4-hydroxyphenylglycolaldehyde. L-Metanephrine + H2O + Oxygen <=> 3-Methoxy-4-hydroxyphenylglycolaldehyde + Hydrogen peroxide + Methylamine (R04894, EC 1.4.3.4). Catalysed by monoamine oxidase: BAOM_2676.
- 3-Hydroxyphenylacetate => 3,4-Dihydroxyphenylacetate. 3-Hydroxyphenylacetate + Oxygen + NADH + H+ <=> 3,4-Dihydroxyphenylacetate + NAD+ + H2O (R03299, EC 1.14.14.9). Catalysed by 4-hydroxyphenylacetate 3-monooxygenase: hpaB; anthranilate 3-monooxygenase (FAD) / 4-hydroxyphenylacetate 3-monooxygenase: BAOM_0489; FAD reductase [NAD(P)H]: BAOM_0491.
- 3,4-Dihydroxyphenylethyleneglycol <=> 3,4-Dihydroxymandelaldehyde. 3,4-Dihydroxyphenylethyleneglycol + NAD+ <=> 3,4-Dihydroxymandelaldehyde + NADH + H+ (R04880, EC 1.1.1.1). Catalysed by alcohol dehydrogenase: adhP (BAOM_1983); S-(hydroxymethyl)glutathione dehydrogenase / alcohol dehydrogenase: frmA (BAOM_3704); alcohol dehydrogenase, propanol-preferring: adhP (BAOM_0263), adhP (BAOM_2779).
